FAD biosynthesis in Halobacterium hubeiense

Class: Cofactor biosynthesis. Proteins placed by automatic annotation (unreviewed entries).

Sub-pathway: FAD from FMN
Step 1 of 1: FAD synthase (EC 2.7.7.2). Genes: ribL (HHUB_1853, A0A0U5CX10)
  FMN + ATP + H(+) = FAD + diphosphate [RHEA:17237]
